One subsystem of Hydrogenophaga_aromaticivorans_glc_nh3 (FreilichLab/Supplementary_methanogenesis), a genome-scale metabolic model of Hydrogenophaga aromaticivorans: 7 reactions and 10 genes.
The model file names no subsystems; reactions are grouped by the subsystem or pathway that their identifiers have in BiGG, VMH, KEGG or MetaCyc, so a group may be only a fragment of its pathway.

1. nitrite NADP plus oxidoreductase, EC 1.7.1.2, 1.7.1.3
   Nitrite + NADP + H2O <=> Nitrate + H+ + NADPH  (cytosol_0)
   Genes: fig_6666666_941697_peg_5295

2. ammonium-hydroxide:NADP+ oxidoreductase, EC 1.6.6.-, 1.7.1.15, 1.7.1.4
   5 H+ + 3 NADH + Nitrite => NH3 + 3 NAD + 2 H2O  (cytosol_0)
   Genes: fig_6666666_941697_peg_2342 or fig_6666666_941697_peg_2340 or fig_6666666_941697_peg_4485

3. Nitrite reductase NADPH, EC 1.7.1.4
   5 H+ + Nitrite + 3 NADPH => NH3 + 3 NADP + 2 H2O  (cytosol_0)
   Genes: fig_6666666_941697_peg_2342 or fig_6666666_941697_peg_2340 or fig_6666666_941697_peg_4485

4. nitrous oxide NAD plus oxidoreductase, EC 1.7.1.14
   2 NO + 2 H+ + NADH <=> Nitrous oxide + NAD + H2O  (cytosol_0)
   Genes: fig_6666666_941697_peg_719 or fig_6666666_941697_peg_718

5. reduced ferredoxin:dinitrogen oxidoreductase (ATP-hydrolysing), EC 1.18.6.1
   8 Reducedferredoxin + 16 H2O + N2 + 16 ATP <=> 2 NH3 + 6 H+ + 16 Phosphate + 16 ADP + H2 + 8 Oxidizedferredoxin  (cytosol_0)
   Genes: fig_6666666_941697_peg_4705 or fig_6666666_941697_peg_4706 or fig_6666666_941697_peg_4707

6. Cyanate C-N-lyase, EC 4.2.1.104
   Cyanate + H+ + H2CO3 <=> CO2 + Carbamate  (cytosol_0)
   Genes: fig_6666666_941697_peg_3102

7. carbamate hydro-lyase, EC 3.5.1.110, 4.2.1.104
   2 H+ + Carbamate <=> NH3 + CO2  (cytosol_0)
   Genes: fig_6666666_941697_peg_3102

Genes: fig_6666666_941697_peg_3102, fig_6666666_941697_peg_5295, fig_6666666_941697_peg_2342, fig_6666666_941697_peg_2340, fig_6666666_941697_peg_4485, fig_6666666_941697_peg_719, fig_6666666_941697_peg_718, fig_6666666_941697_peg_4705, fig_6666666_941697_peg_4706, fig_6666666_941697_peg_4707

Subsystem: Nitrogen metabolism